Proteasome - Metallosphaera hakonensis JCM 8857 = DSM 7519
KEGG pathway mhk03050
Organism: Metallosphaera hakonensis JCM 8857 = DSM 7519 (Prokaryotes > Archaea > Thermoproteota > Metallosphaera)
Projected from a reference pathway through KEGG orthologs, so not all of it need apply to this organism.
Class: Genetic Information Processing > Folding, sorting and degradation

The proteasome is a protein-destroying apparatus involved in many essential cellular functions, such as regulation of cell cycle, cell differentiation, signal transduction pathways, antigen processing for appropriate immune responses, stress signaling, inflammatory responses, and apoptosis. It is capable of degrading a variety of cellular proteins in a rapid and timely fashion and most substrate proteins are modified by ubiquitin before their degradation by the proteasome. The proteasome is a large protein complex consisting of a proteolytic core called the 20S particle and ancillary factors that regulate its activity in various ways. The most common form is the 26S proteasome containing one 20S core particle and two 19S regulatory particles that enable the proteasome to degrade ubiquitinated proteins by an ATP-dependent mechanism. Another form is the immunoproteasome containing two 11S regulatory particles, PA28 alpha and PA28 beta, which are induced by interferon gamma under the conditions of intensified immune response. Other regulatory particles include PA28 gamma and PA200. Although PA28 gamma also belongs to a family of activators of the 20S proteasome, it is localized within the nucleus and forms a homoheptamer. PA28 gamma has been implicated in the regulation of cell cycle progression and apoptosis. PA200 has been identified as a large nuclear protein that stimulates proteasomal hydrolysis of peptides.

Genes:
- pan (DFR87_06860): proteasome-activating nucleotidase [K03420]
- psmA (DFR87_06600): archaeal proteasome endopeptidase complex subunit alpha [K03432; EC 3.4.25.1]
- psmB (DFR87_06825): archaeal proteasome endopeptidase complex subunit beta [K03433; EC 3.4.25.1]
- psmB (DFR87_08230): archaeal proteasome endopeptidase complex subunit beta [K03433; EC 3.4.25.1]
